L-histidine biosynthesis in Actinomadura pelletieri DSM 43383

Class: Amino-acid biosynthesis. Proteins placed by automatic annotation (unreviewed entries).

Sub-pathway: L-histidine from 5-phospho-alpha-D-ribose 1-diphosphate
Step 1 of 9: ATP phosphoribosyltransferase (EC 2.4.2.17). Genes: hisG (BZB76_3079, A0A495QNK4)
  1-(5-phospho-beta-D-ribosyl)-ATP + diphosphate = 5-phospho-alpha-D-ribose 1-diphosphate + ATP [RHEA:18473]
Step 3 of 9: phosphoribosyl-AMP cyclohydrolase (EC 3.5.4.19); phosphoribosyl-ATP diphosphatase (EC 3.6.1.31). Genes: hisI (BZB76_2979, A0A495QNA9)
  1-(5-phospho-beta-D-ribosyl)-5'-AMP + H2O = 1-(5-phospho-beta-D-ribosyl)-5-[(5-phospho-beta-D-ribosylamino)methylideneamino]imidazole-4-carboxamide [RHEA:20049]
  1-(5-phospho-beta-D-ribosyl)-ATP + H2O = 1-(5-phospho-beta-D-ribosyl)-5'-AMP + diphosphate + H(+) [RHEA:22828]
Step 4 of 9: 1-(5-phosphoribosyl)-5-[(5-phosphoribosylamino)methylideneamino]imidazole-4-carboxamide isomerase (EC 5.3.1.16). Genes: hisA (BZB76_2993, A0A495QNH6)
  1-(5-phospho-beta-D-ribosyl)-5-[(5-phospho-beta-D-ribosylamino)methylideneamino]imidazole-4-carboxamide = 5-[(5-phospho-1-deoxy-D-ribulos-1-ylimino)methylamino]-1-(5-phospho-beta-D-ribosyl)imidazole-4-carboxamide [RHEA:15469]
Step 5 of 9: imidazole glycerol-phosphate synthase (EC 4.3.2.10). Genes: hisF (BZB76_2992, A0A495QNB4)
  5-[(5-phospho-1-deoxy-D-ribulos-1-ylimino)methylamino]-1-(5-phospho-beta-D-ribosyl)imidazole-4-carboxamide + L-glutamine = D-erythro-1-(imidazol-4-yl)glycerol 3-phosphate + 5-amino-1-(5-phospho-beta-D-ribosyl)imidazole-4-carboxamide + L-glutamate + H(+) [RHEA:24793]
Step 5 of 9: imidazole glycerol-phosphate synthase (EC 4.3.2.10); glutaminase (EC 3.5.1.2). Genes: hisH (BZB76_2994, A0A495QNB8)
  5-[(5-phospho-1-deoxy-D-ribulos-1-ylimino)methylamino]-1-(5-phospho-beta-D-ribosyl)imidazole-4-carboxamide + L-glutamine = D-erythro-1-(imidazol-4-yl)glycerol 3-phosphate + 5-amino-1-(5-phospho-beta-D-ribosyl)imidazole-4-carboxamide + L-glutamate + H(+) [RHEA:24793]
  L-glutamine + H2O = L-glutamate + NH4(+) [RHEA:15889]
Step 6 of 9: imidazoleglycerol-phosphate dehydratase (EC 4.2.1.19). Genes: hisB (BZB76_2996, A0A495QNQ6)
  D-erythro-1-(imidazol-4-yl)glycerol 3-phosphate = 3-(imidazol-4-yl)-2-oxopropyl phosphate + H2O [RHEA:11040]
Step 7 of 9: histidinol-phosphate transaminase (EC 2.6.1.9). Genes: hisC (BZB76_2997, A0A495QNC2)
  L-histidinol phosphate + 2-oxoglutarate = 3-(imidazol-4-yl)-2-oxopropyl phosphate + L-glutamate [RHEA:23744]
Step 8 of 9: histidinol-phosphatase (EC 3.1.3.15). Genes: BZB76_4581 (A0A495QIF3)
  L-histidinol phosphate + H2O = L-histidinol + phosphate [RHEA:14465]
Step 9 of 9: histidinol dehydrogenase (EC 1.1.1.23). Genes: hisD (BZB76_2998, A0A495QNE5)
  L-histidinol + 2 NAD(+) + H2O = L-histidine + 2 NADH + 3 H(+) [RHEA:20641]
